A KEGG organism pathway
Organism: Noviluteimonas caseinilytica (Prokaryotes > Bacteria > other Gammaproteobacteria > Noviluteimonas)
Genes are placed on KEGG's reference pathway by orthology. The organism may not use every step.

[Genes]
  mutS (LYSCAS_23660): DNA mismatch repair protein MutS [K03555]
  mutL (LYSCAS_23960): DNA mismatch repair protein MutL [K03572]
  uvrD (LYSCAS_11370): DNA helicase [K03657; EC 5.6.2.4]
  sbcB (LYSCAS_30080): exodeoxyribonuclease I [K01141; EC 3.1.11.1]
  xseA (LYSCAS_01970): exodeoxyribonuclease 7 large subunit [K03601; EC 3.1.11.6]
  xseB (LYSCAS_21140): exodeoxyribonuclease 7 small subunit [K03602; EC 3.1.11.6]
  recJ (LYSCAS_28790): single-stranded-DNA-specific exonuclease RecJ [K07462; EC 3.1.-.-]
  ssb (LYSCAS_19120): single-stranded DNA-binding protein [K03111]
  dnaE1 (LYSCAS_21200): DNA-directed DNA polymerase [K02337; EC 2.7.7.7]
  dnaN (LYSCAS_12400): DNA polymerase III subunit beta [K02338; EC 2.7.7.7]
  LYSCAS_02480: hypothetical protein [K02343; EC 2.7.7.7]
  holA (LYSCAS_20960): DNA polymerase III subunit delta [K02340; EC 2.7.7.7]
  holB (LYSCAS_02260): DNA polymerase III subunit delta' [K02341; EC 2.7.7.7]
  dnaQ (LYSCAS_02590): DNA polymerase III subunit epsilon [K02342; EC 2.7.7.7]
  holC (LYSCAS_08450): DNA polymerase III subunit chi [K02339; EC 2.7.7.7]
  ligA (LYSCAS_30520): DNA ligase [K01972; EC 6.5.1.2]

This pathway is Mismatch repair - Noviluteimonas caseinilytica.
KEGG pathway lcas03430
Class: Genetic Information Processing > Replication and repair
